cyanide detoxification I

Organism: Zea mays CML228
Source: MaizeGDB_E2P2_CML228 E2P2 pathway table (computationally predicted pathway/genome database)

Reactions in order:
1. L-cysteine + hydrogen cyanide => hydrogen sulfide + 3-cyano-L-alanine + H+ (EC 4.4.1.9; L-3-CYANOALANINE-SYNTHASE-RXN)
   enzyme: L-3-cyanoalanine synthase, encoded by Zm00022ab089410, Zm00022ab382650, Zm00022ab382660
2. H+ + 2 H2O + 3-cyano-L-alanine => ammonium + L-aspartate (EC 3.5.5.4; 3.5.5.4-RXN)
   enzyme: cyanoalanine nitrilase, encoded by Zm00022ab187570, Zm00022ab252120, Zm00022ab448390, Zm00022ab448400
3. H+ + H2O + 3-cyano-L-alanine <=> L-asparagine (EC 4.2.1.65; 3-CYANOALANINE-HYDRATASE-RXN)
   no enzyme is linked to this step in the database
   follows step 1

Genes (7): Zm00022ab089410, Zm00022ab382650, Zm00022ab382660, Zm00022ab187570, Zm00022ab252120, Zm00022ab448390, Zm00022ab448400

Identifier: ASPSYNII-PWY
Synonyms: asparagine biosynthesis II; β-cyanoalanine biosynthesis; cyanide detoxification
Pathway class: Degradation/Utilization/Assimilation - Other; L-asparagine Biosynthesis; Cyanide Detoxification
Linked pathways: hydrogen cyanide -> cyanide degradation
Evidence in the reference record: computational, curator inference
References: PMID 16786295, 11060302, 10889265

Summary (from the reference record of this pathway):
Since the early 1960s, studies have shown that C-14 labelled hydrocyanic acid can be incorporated to asparagine in the seedlings of an array of plants, including sorghum, barley, pea, flax, and soybean [PMID 4798760]. Enzymes that catalyze the two sequential reactions, β-cyanoalanine synthase and β-cyanoalanine hydrolase have been isolated and their enzyme activities have been confirmed in Arabidopsis and other higher plants[PMID 4627358, 11060302, 1055433, 10845460, 10889265]. However the significance of this pathway in asparagine biosynthesis is still not clear. It is argued that it may only serve a role in cyanide detoxification[PMID 4627358, 11060302]. Cyanide is toxic to all living cells. It is a by-product of ethylene biosynthesis in plants (see ethylene biosynthesis I (plants)) and is detoxified to β-cyanoalanine, a non-protein amino acid. β-cyanoalanine is wide-spread in higher plants and is neurotoxic to many animals. It can serve as a plant defense molecule against predators. In many plants, β-cyanoalanine can be further metabolized to asparagine and aspartate[PMID 11060302]. In addition to be a byproduct of ethylene biosynthesis, cyanide is also released from cyanogenic plants, as a defense mechanism (see linamarin degradation).
